A KEGG organism pathway
Organism: Encephalitozoon hellem (Eukaryotes > Fungi > Fungi incertae sedis > Microsporidia)
The steps and any description are KEGG's general ones. This genome's genes are matched to them by orthology.

Genes
- EHEL_060890: acetyl-CoA C-acyltransferase [K07513; EC 2.3.1.16]
- EHEL_100900: long-chain acyl-CoA synthetase [K01897; EC 6.2.1.3]
- EHEL_100920: long-chain acyl-CoA synthetase [K01897; EC 6.2.1.3]
- EHEL_091800: mevalonate kinase [K00869; EC 2.7.1.36]
- EHEL_110960: superoxide dismutase [K04564; EC 1.15.1.1]

Name of this pathway: Peroxisome - Encephalitozoon hellem
KEGG pathway ehe04146
Class: Cellular Processes > Transport and catabolism
